CMP-3-deoxy-D-manno-octulosonate biosynthesis in Thalassospira profundimaris

Class: Nucleotide-sugar biosynthesis. Proteins placed by automatic annotation (unreviewed entries).

Sub-pathway: CMP-3-deoxy-D-manno-octulosonate from 3-deoxy-D-manno-octulosonate and CTP
Step 1 of 1: 3-deoxy-manno-octulosonate cytidylyltransferase (EC 2.7.7.38). Genes: kdsB (TH30_03455, A0A367X9B8)
  3-deoxy-alpha-D-manno-oct-2-ulosonate + CTP = CMP-3-deoxy-beta-D-manno-octulosonate + diphosphate [RHEA:23448]
